D-glycero-D-manno-heptose 7-phosphate biosynthesis in Desulfurispira natronophila

Class: Carbohydrate biosynthesis. Proteins placed by automatic annotation (unreviewed entries).

Sub-pathway: D-glycero-alpha-D-manno-heptose 7-phosphate and D-glycero-beta-D-manno-heptose 7-phosphate from sedoheptulose 7-phosphate
Step 1 of 1: D-sedoheptulose-7-phosphate isomerase (EC 5.3.1.28). Genes: gmhA (HNR37_000448, A0A7W7Y320)
  2 D-sedoheptulose 7-phosphate = D-glycero-alpha-D-manno-heptose 7-phosphate + D-glycero-beta-D-manno-heptose 7-phosphate [RHEA:27489]
